A KEGG organism pathway
Organism: Thalassobellus suaedae (Prokaryotes > Bacteria > Bacteroidota > Thalassobellus)
Genes are placed on KEGG's reference pathway by orthology. The organism may not use every step.
Only part of this genome's gene assignments is listed here.

Genes
* rplA (RHP49_11700): large subunit ribosomal protein L1 [K02863]
* rplJ (RHP49_11705): large subunit ribosomal protein L10 [K02864]
* rplK (RHP49_11695): large subunit ribosomal protein L11 [K02867]
* rplN (RHP49_03805): large subunit ribosomal protein L14 [K02874]
* rplO (RHP49_03760): large subunit ribosomal protein L15 [K02876]
* rplP (RHP49_03820): large subunit ribosomal protein L16 [K02878]
* rplQ (RHP49_03720): large subunit ribosomal protein L17 [K02879]
* rplR (RHP49_03775): large subunit ribosomal protein L18 [K02881]
* rplB (RHP49_03840): 50S ribosomal protein L2 [K02886]
* rplT (RHP49_01035): large subunit ribosomal protein L20 [K02887]
* rplU (RHP49_05620): large subunit ribosomal protein L21 [K02888]
* rplV (RHP49_03830): large subunit ribosomal protein L22 [K02890]
* rplW (RHP49_03845): large subunit ribosomal protein L23 [K02892]
* rplX (RHP49_03800): large subunit ribosomal protein L24 [K02895]
* rpmA (RHP49_05615): large subunit ribosomal protein L27 [K02899]
* rpmB (RHP49_11885): large subunit ribosomal protein L28 [K02902]
* rpmC (RHP49_03815): large subunit ribosomal protein L29 [K02904]
* rplC (RHP49_03855): large subunit ribosomal protein L3 [K02906]
* rpmD (RHP49_03765): large subunit ribosomal protein L30 [K02907]
* RHP49_02860: type B 50S ribosomal protein L31 [K02909]
* rpmF (RHP49_07460): large subunit ribosomal protein L32 [K02911]
* rpmG (RHP49_11890): large subunit ribosomal protein L33 [K02913]
* rpmH (RHP49_02810): large subunit ribosomal protein L34 [K02914]
* rpmI (RHP49_01030): large subunit ribosomal protein L35 [K02916]
* rpmJ (RHP49_03745): large subunit ribosomal protein L36 [K02919]
* rplE (RHP49_03795): large subunit ribosomal protein L5 [K02931]
* rplL (RHP49_11710): large subunit ribosomal protein L7/L12 [K02935]
* rplI (RHP49_13220): large subunit ribosomal protein L9 [K02939]
* rpsA (RHP49_16080): small subunit ribosomal protein S1 [K02945]
* rpsK (RHP49_03735): small subunit ribosomal protein S11 [K02948]
* rpsL (RHP49_03875): small subunit ribosomal protein S12 [K02950]
* rpsM (RHP49_03740): small subunit ribosomal protein S13 [K02952]
* rpsN (RHP49_03790): small subunit ribosomal protein S14 [K02954]
* rpsO (RHP49_10510): small subunit ribosomal protein S15 [K02956]
* rpsQ (RHP49_03810): small subunit ribosomal protein S17 [K02961]
* rpsR (RHP49_13215): small subunit ribosomal protein S18 [K02963]
* rpsS (RHP49_03835): small subunit ribosomal protein S19 [K02965]
* rpsB (RHP49_08580): small subunit ribosomal protein S2 [K02967]
* rpsT (RHP49_01820): 30S ribosomal protein S20 [K02968]
* rpsU (RHP49_09005): small subunit ribosomal protein S21 [K02970]
* rpsU (RHP49_11640): small subunit ribosomal protein S21 [K02970]
* rpsC (RHP49_03825): small subunit ribosomal protein S3 [K02982]
* rpsD (RHP49_03730): small subunit ribosomal protein S4 [K02986]
* rpsE (RHP49_03770): small subunit ribosomal protein S5 [K02988]
* rpsF (RHP49_13210): small subunit ribosomal protein S6 [K02990]
* rpsG (RHP49_03870): small subunit ribosomal protein S7 [K02992]
* rpsH (RHP49_03785): small subunit ribosomal protein S8 [K02994]
* rpsI (RHP49_08585): small subunit ribosomal protein S9 [K02996]

Name of this pathway: Ribosome - Thalassobellus suaedae
KEGG pathway tsx03010
Class: Genetic Information Processing > Translation
